Vancomycin resistance - Tsukamurella tyrosinosolvens
KEGG pathway tsm01502
Organism: Tsukamurella tyrosinosolvens (Prokaryotes > Bacteria > Actinomycetota > Tsukamurella)
Projected from a reference pathway through KEGG orthologs, so not all of it need apply to this organism.
Class: Human Diseases > Drug resistance: antimicrobial

## Genes
  ASU32_15835: D-alanine--D-alanine ligase A [K01921; EC 6.3.2.4]
  ASU32_18640: alanine racemase [K01775; EC 5.1.1.1]
  ASU32_14555: UDP-N-acetylmuramoyl-tripeptide--D-alanyl-D-alanine ligase [K01929; EC 6.3.2.10]
  ASU32_14550: phospho-N-acetylmuramoyl-pentapeptide-transferase [K01000; EC 2.7.8.13]
  ASU32_14535: UDP-N-acetylglucosamine--N-acetylmuramyl-(pentapeptide) pyrophosphoryl-undecaprenol N-acetylglucosamine transferase [K02563; EC 2.4.1.227]
  ASU32_01165: hypothetical protein [K07260; EC 3.4.17.14]
  ASU32_14030: peptidase M15 [K07260; EC 3.4.17.14]
